Lipoprotein biosynthesis (N-acyl transfer) in Trabulsiella odontotermitis

Class: Protein modification. Proteins placed by automatic annotation (unreviewed entries).

Member: apolipoprotein N-acyltransferase (EC 2.3.1.269). Genes: lnt (GM31_21015, A0A0L0GVN5)
  N-terminal S-1,2-diacyl-sn-glyceryl-L-cysteinyl-[lipoprotein] + a glycerophospholipid = N-acyl-S-1,2-diacyl-sn-glyceryl-L-cysteinyl-[lipoprotein] + a 2-acyl-sn-glycero-3-phospholipid + H(+) [RHEA:48228]
